Phosphate and sulfur in Streptomyces specialis type strain GW41 1564
Subsystem of EMBL GEMs Streptomyces specialis type strain GW41 1564, a genome-scale metabolic model of Streptomyces specialis type strain GW41 1564. It holds 8 reactions and 1 gene.
The model file names no subsystems; reactions are grouped by the subsystem or pathway that their identifiers have in BiGG, VMH, KEGG or MetaCyc, so a group may be only a fragment of its pathway.

1. FMN dependent monooxygenase  ethanesulfonate
   O2 + Ethanesulfonate + Flavin mononucleotide reduced → Acetaldehyde + FMN + H+ + H2O + Sulfite  (cytosol)
   Genes: WP_059013587.1

2. Sulfite reductase  NADPH2, EC 1.8.1.2
   4 H+ + 3 NADPH + Sulfite → 3 H2O + Hydrogen sulfide + 3 NADP+  (cytosol)

3. FmnRD dependent monooxygenase  methanesulfonate
   Methanesulfonate + O2 + Flavin mononucleotide reduced → Formaldehyde + FMN + H+ + H2O + Sulfite  (cytosol)
   Genes: WP_059013587.1

4. FMN dependent monooxygenase  butanesulfonate
   O2 + Butanesulfonate + Flavin mononucleotide reduced → Butanal + FMN + H+ + H2O + Sulfite  (cytosol)
   Genes: WP_059013587.1

5. FMN dependent monooxygenase  hexanesulfonate
   O2 + Flavin mononucleotide reduced + Hexanesulfonate → FMN + H+ + H2O + Sulfite + Hexanal  (cytosol)
   Genes: WP_059013587.1

6. FMN dependent monooxygenase  taurine
   O2 + Taurine + Flavin mononucleotide reduced → FMN + H+ + H2O + Sulfite + Aminoacetaldehyde  (cytosol)
   Genes: WP_059013587.1

7. FMN dependent monooxygenase  sulfoacetate
   O2 + Flavin mononucleotide reduced + Sulfoacetate → FMN + Glyoxylate + H+ + H2O + Sulfite  (cytosol)
   Genes: WP_059013587.1

8. FMN dependent monooxygenase  isethionate
   O2 + Flavin mononucleotide reduced + Isethionate → FMN + Glycolaldehyde + H+ + H2O + Sulfite  (cytosol)
   Genes: WP_059013587.1